UMP biosynthesis via salvage pathway in Setaria italica

Class: Pyrimidine metabolism. Proteins placed by automatic annotation (unreviewed entries).

Sub-pathway: UMP from uridine
Step 1 of 1: uridine/cytidine kinase (EC 2.7.1.48). Genes: LOC101758015 (K3YHD5), LOC101768331 (K3ZSL5)
  cytidine + ATP = CMP + ADP + H(+) [RHEA:24674]
  uridine + ATP = UMP + ADP + H(+) [RHEA:16825]

Not placed at a step:
Other members. Genes: LOC101768934 (K3XZ67), SETIT_022152mg (K3Z6I5), LOC101764295 (K3Z8H7)
